Fatty acid degradation - Deinococcus actinosclerus
KEGG pathway dab00071
Organism: Deinococcus actinosclerus (Prokaryotes > Bacteria > Deinococcota > Deinococcus)
Derived from the reference map by orthology, which does not show that the pathway is active here.
Class: Metabolism > Lipid metabolism

beta-Oxidation (module M00087, partly present)
1) Palmitoyl-CoA => trans-Hexadec-2-enoyl-CoA. Palmitoyl-CoA + FAD <=> trans-Hexadec-2-enoyl-CoA + FADH2 (R01279, EC 1.3.8.7). Catalysed by acyl-CoA dehydrogenase: AUC44_06855.
2) trans-Hexadec-2-enoyl-CoA <=> (S)-3-Hydroxyhexadecanoyl-CoA. Reaction R04738. No gene is listed for this step.
3) (S)-3-Hydroxyhexadecanoyl-CoA <=> 3-Oxopalmitoyl-CoA. (S)-3-Hydroxyhexadecanoyl-CoA + NAD+ <=> 3-Oxopalmitoyl-CoA + NADH + H+ (R04737, EC 1.1.1.35). Catalysed by 3-hydroxyacyl-CoA dehydrogenase: AUC44_10100, AUC44_11240.
4) 3-Oxopalmitoyl-CoA <=> Tetradecanoyl-CoA + Acetyl-CoA. Tetradecanoyl-CoA + Acetyl-CoA <=> CoA + 3-Oxopalmitoyl-CoA (R03991, EC 2.3.1.16). Catalysed by acetyl-CoA acyltransferase: AUC44_10080, AUC44_11230.
5) Tetradecanoyl-CoA => trans-Tetradec-2-enoyl-CoA. Tetradecanoyl-CoA + FAD <=> trans-Tetradec-2-enoyl-CoA + FADH2 (R03990, EC 1.3.8.7). Catalysed by acyl-CoA dehydrogenase: AUC44_06855.
6) trans-Tetradec-2-enoyl-CoA <=> (S)-3-Hydroxytetradecanoyl-CoA. Reaction R04740. No gene is listed for this step.
7) (S)-3-Hydroxytetradecanoyl-CoA <=> 3-Oxotetradecanoyl-CoA. (S)-3-Hydroxytetradecanoyl-CoA + NAD+ <=> 3-Oxotetradecanoyl-CoA + NADH (R04739, EC 1.1.1.35). Catalysed by 3-hydroxyacyl-CoA dehydrogenase: AUC44_10100, AUC44_11240.
8) 3-Oxotetradecanoyl-CoA <=> Lauroyl-CoA + Acetyl-CoA. Lauroyl-CoA + Acetyl-CoA <=> CoA + 3-Oxotetradecanoyl-CoA (R03858, EC 2.3.1.16). Catalysed by acetyl-CoA acyltransferase: AUC44_10080, AUC44_11230.
9) Lauroyl-CoA => 2-trans-Dodecenoyl-CoA. Lauroyl-CoA + FAD <=> 2-trans-Dodecenoyl-CoA + FADH2 (R03857, EC 1.3.8.7). Catalysed by acyl-CoA dehydrogenase: AUC44_06855.
10) 2-trans-Dodecenoyl-CoA <=> (S)-3-Hydroxydodecanoyl-CoA. Reaction R04170. No gene is listed for this step.
11) (S)-3-Hydroxydodecanoyl-CoA <=> 3-Oxododecanoyl-CoA. (S)-3-Hydroxydodecanoyl-CoA + NAD+ <=> 3-Oxododecanoyl-CoA + NADH + H+ (R04741, EC 1.1.1.35). Catalysed by 3-hydroxyacyl-CoA dehydrogenase: AUC44_10100, AUC44_11240.
12) 3-Oxododecanoyl-CoA <=> Decanoyl-CoA + Acetyl-CoA. Decanoyl-CoA + Acetyl-CoA <=> CoA + 3-Oxododecanoyl-CoA (R04742, EC 2.3.1.16). Catalysed by acetyl-CoA acyltransferase: AUC44_10080, AUC44_11230.
13) Decanoyl-CoA => trans-Dec-2-enoyl-CoA. Decanoyl-CoA + FAD <=> trans-Dec-2-enoyl-CoA + FADH2 (R04754, EC 1.3.8.7). Catalysed by acyl-CoA dehydrogenase: AUC44_06855.
14) trans-Dec-2-enoyl-CoA <=> (S)-Hydroxydecanoyl-CoA. Reaction R04744. No gene is listed for this step.
15) (S)-Hydroxydecanoyl-CoA <=> 3-Oxodecanoyl-CoA. (S)-Hydroxydecanoyl-CoA + NAD+ <=> 3-Oxodecanoyl-CoA + NADH + H+ (R04743, EC 1.1.1.35). Catalysed by 3-hydroxyacyl-CoA dehydrogenase: AUC44_10100, AUC44_11240.
16) 3-Oxodecanoyl-CoA <=> Octanoyl-CoA + Acetyl-CoA. Octanoyl-CoA + Acetyl-CoA <=> CoA + 3-Oxodecanoyl-CoA (R03778, EC 2.3.1.16). Catalysed by acetyl-CoA acyltransferase: AUC44_10080, AUC44_11230.
17) Octanoyl-CoA => trans-Oct-2-enoyl-CoA. Octanoyl-CoA + FAD <=> trans-Oct-2-enoyl-CoA + FADH2 (R03777, EC 1.3.8.7). Catalysed by acyl-CoA dehydrogenase: AUC44_06855.
18) trans-Oct-2-enoyl-CoA <=> (S)-3-Hydroxyoctanoyl-CoA. Reaction R04746. No gene is listed for this step.
19) (S)-3-Hydroxyoctanoyl-CoA <=> 3-Oxooctanoyl-CoA. (S)-3-Hydroxyoctanoyl-CoA + NAD+ <=> 3-Oxooctanoyl-CoA + NADH + H+ (R04745, EC 1.1.1.35). Catalysed by 3-hydroxyacyl-CoA dehydrogenase: AUC44_10100, AUC44_11240.
20) 3-Oxooctanoyl-CoA <=> Hexanoyl-CoA + Acetyl-CoA. Hexanoyl-CoA + Acetyl-CoA <=> CoA + 3-Oxooctanoyl-CoA (R04747, EC 2.3.1.16). Catalysed by acetyl-CoA acyltransferase: AUC44_10080, AUC44_11230.
21) Hexanoyl-CoA => trans-Hex-2-enoyl-CoA. Hexanoyl-CoA + FAD <=> trans-Hex-2-enoyl-CoA + FADH2 (R04751, EC 1.3.8.7). Catalysed by acyl-CoA dehydrogenase: AUC44_06855.
22) trans-Hex-2-enoyl-CoA <=> (S)-Hydroxyhexanoyl-CoA. Reaction R04749. No gene is listed for this step.
23) (S)-Hydroxyhexanoyl-CoA <=> 3-Oxohexanoyl-CoA. (S)-Hydroxyhexanoyl-CoA + NAD+ <=> 3-Oxohexanoyl-CoA + NADH + H+ (R04748, EC 1.1.1.35). Catalysed by 3-hydroxyacyl-CoA dehydrogenase: AUC44_10100, AUC44_11240.
24) 3-Oxohexanoyl-CoA <=> Butanoyl-CoA + Acetyl-CoA. Acetyl-CoA + Butanoyl-CoA <=> CoA + 3-Oxohexanoyl-CoA (R01177, EC 2.3.1.16, 2.3.1.9). Catalysed by acetyl-CoA C-acetyltransferase: AUC44_04045, AUC44_09365, AUC44_10080; acetyl-CoA acyltransferase: AUC44_10080, AUC44_11230.
25) Butanoyl-CoA => Crotonoyl-CoA. Butanoyl-CoA + FAD <=> FADH2 + Crotonoyl-CoA (R01175, EC 1.3.8.7). Catalysed by acyl-CoA dehydrogenase: AUC44_06855.
26) Crotonoyl-CoA <=> (S)-3-Hydroxybutanoyl-CoA. Reaction R03026. No gene is listed for this step.
27) (S)-3-Hydroxybutanoyl-CoA <=> Acetoacetyl-CoA. (S)-3-Hydroxybutanoyl-CoA + NAD+ <=> Acetoacetyl-CoA + NADH + H+ (R01975, EC 1.1.1.35). Catalysed by 3-hydroxyacyl-CoA dehydrogenase: AUC44_10100, AUC44_11240.
28) Acetoacetyl-CoA <=> Acetyl-CoA. 2 Acetyl-CoA <=> CoA + Acetoacetyl-CoA (R00238, EC 2.3.1.16, 2.3.1.9). Catalysed by acetyl-CoA C-acetyltransferase: AUC44_04045, AUC44_09365, AUC44_10080; acetyl-CoA acyltransferase: AUC44_10080, AUC44_11230.

Further reactions
* Hexadecanoic acid <=> Palmitoyl-CoA. ATP + Hexadecanoic acid + CoA <=> AMP + Palmitoyl-CoA + Diphosphate (R01280, EC 6.2.1.3). Catalysed by long-chain-fatty-acid---CoA ligase: AUC44_10190, AUC44_11055.
* Glutaryl-CoA => Crotonoyl-CoA. Glutaryl-CoA + FAD <=> FADH2 + Crotonoyl-CoA + CO2 (R02487, EC 1.3.8.6). Catalysed by glutaryl-CoA dehydrogenase: AUC44_07210.
* Primary alcohol <=> Aldehyde. Primary alcohol + NAD+ <=> Aldehyde + NADH + H+ (R00623, EC 1.1.1.1). Catalysed by alcohol dehydrogenase, propanol-preferring: AUC44_00230.
* Aldehyde <=> Fatty acid. Aldehyde + NAD+ + H2O <=> Fatty acid + NADH + H+ (R00631, EC 1.2.1.3). Catalysed by aldehyde dehydrogenase (NAD+): AUC44_14275.

Modules complete in this genome
* beta-Oxidation, acyl-CoA synthesis (M00086)
